L-proline degradation into L-glutamate in Pseudomonas flexibilis

Class: Amino-acid degradation. Proteins placed by automatic annotation (unreviewed entries).

Sub-pathway: L-glutamate from L-proline
Step 2 of 2: L-glutamate gamma-semialdehyde dehydrogenase (EC 1.2.1.88); proline dehydrogenase (EC 1.5.5.2). Genes: putA (PT85_11580, A0A0B3BQD1)
  L-glutamate 5-semialdehyde + NAD(+) + H2O = L-glutamate + NADH + 2 H(+) [RHEA:30235]
  L-proline + a quinone = (S)-1-pyrroline-5-carboxylate + a quinol + H(+) [RHEA:23784]
